Organism: Erithacus rubecula. Proteins placed by automatic annotation (unreviewed entries).

Sub-pathway: (S)-3-hydroxy-3-methylglutaryl-CoA from 3-isovaleryl-CoA
Step 1 of 3: isovaleryl-CoA dehydrogenase (EC 1.3.8.4); short-chain acyl-CoA dehydrogenase (EC 1.3.8.1). Genes: Ivd (ERIRUB_R01453, A0A7K7GME9)
  3-methylbutanoyl-CoA + oxidized [electron-transfer flavoprotein] + H(+) = 3-methylbut-2-enoyl-CoA + reduced [electron-transfer flavoprotein] [RHEA:12276]
  pentanoyl-CoA + oxidized [electron-transfer flavoprotein] + H(+) = (2E)-pentenoyl-CoA + reduced [electron-transfer flavoprotein] [RHEA:43456]
  butanoyl-CoA + oxidized [electron-transfer flavoprotein] + H(+) = (2E)-butenoyl-CoA + reduced [electron-transfer flavoprotein] [RHEA:24004]
  hexanoyl-CoA + oxidized [electron-transfer flavoprotein] + H(+) = (2E)-hexenoyl-CoA + reduced [electron-transfer flavoprotein] [RHEA:43464]
Step 2 of 3: methylcrotonoyl-CoA carboxylase (EC 6.4.1.4). Genes: Mccc2 (ERIRUB_R06831, A0A7K7GPG6)
  3-methylbut-2-enoyl-CoA + hydrogencarbonate + ATP = 3-methyl-(2E)-glutaconyl-CoA + ADP + phosphate + H(+) [RHEA:13589]

Pathway: L-leucine degradation (amino-acid degradation) in Erithacus rubecula.
